Organism: Deinococcus cavernae. Proteins placed by automatic annotation (unreviewed entries).

Member: tRNA-guanosine(34) preQ1 transglycosylase (EC 2.4.2.29). Genes: tgt (D3875_14365, A0A418V900)
  7-aminomethyl-7-carbaguanine + guanosine(34) in tRNA = 7-aminomethyl-7-carbaguanosine(34) in tRNA + guanine [RHEA:24104]
Member: S-adenosylmethionine:tRNA ribosyltransferase-isomerase (EC 2.4.99.17). Genes: queA (D3875_17925, A0A418VAT2)
  7-aminomethyl-7-carbaguanosine(34) in tRNA + S-adenosyl-L-methionine = epoxyqueuosine(34) in tRNA + adenine + L-methionine + 2 H(+) [RHEA:32155]

Pathway: tRNA-queuosine biosynthesis (trna modification) in Deinococcus cavernae.
